Organism: Danio rerio
Category: Metabolite Pathway / Metabolic

## Description
Tyrosine is one of the 22 protein-forming amino acids. In Danio rerio, it is an essential amino acid, meaning it must be obtained from dietary sources, as the body either cannot synthesize any of it, or cannot produce enough to satisfy the demand. Phenylalanine, another essential amino acid, can be metabolized to form tyrosine, which is then important in the formation of melanin, as well as dopamine, epinephrine and other related compounds. Tyrosine can be converted to tyramine by aromatic-L-amino-acid decarboxylase, which removes a carbon dioxide molecule from it. Then, in the mitochondria, either monoamine oxidase or an amine oxidase can convert it to 4-hycroxyphenylacetaldehyde. From there, aldehyde dehydrogenase can convert it to and from p-hydroxyphenylacetic acid. Tyrosine can also interact with iodine peroxidase, which adds an iodine and removes a hydrogen to form iodotyrosine. Iodotyrosine can then have another iodine added and hydrogen removed by iodine peroxidase, forming 3,5-diiodo-L-tyrosine. This can undergo two reactions, both catalyzed by iodine peroxidase, forming either thyroxine or liothyronine, with the latter also using iodotyrosine as one of the reactants. Another metabolism of tyrosine can be facilitated by either aspartate aminotransferase or tyrosine transaminase in the mitchondria, or amine oxidase in other locations in the cell. The aminotransferases can convert L-tyrosine to and from 4-hydroxyphenylpyruvic acid, while the amine oxidase can only convert it to 4-hydroxyphenylpyruvic acid in a non-reversible reaction. From here, phenylpyruvate tautomerase can catalyze the reversible tautomerization of 4-hydroxyphenylpyruvic acid to 2-hydroxy-3-(4-hydroxyphenyl)propenoic acid. Alternately, 4-hydroxyphenylpyruvate dioxygenase can catalyze the conversion of 4-hydroxyphenylpyruvic acid to homogentisic acid. Homogenistic acid can then form genistate aldehyde via an oxidoreductase of which the protein is currently unknown in Danio rerio, and following this reaction, aldehyde oxidase can catalyze the formation of gentistic acid from the aldehyde. If it does not interact with the oxidoreductase, homogentisic acid can instead interact with homogentisate 1,2-dioxygenase, which adds an oxygen molecule and breaks the aromatic ring, forming maleylacetoacetic acid. This can then form 4-fumarylacetoacetic acid via catalysis by maleylacetoacetate isomerase. 4-fumarylacetoacetic acid can then be converted to fumaric acid by fumarylacetoacetase. Fumaric acid can also be formed from 3-fumarylpyruvate, catalyzed by acylpyruvate hydrolase, which also forms pyruvic acid. The pyruvic acid can be used in pyruvate metabolism, while the fumaric acid from either source is used in the citrate cycle. One final path of metabolism that tyrosine can undergo is its catalysis by tyrosinase to form either dopaquinone or L-dopa. If it forms dopaquinone, this can, without enzymes, combine with L-cysteine to form cysteinlydopa, or a ring can close in the structure spontaneously, forming leucodopachrome. Dopaquinone, together with leucodopachrome can form two molecules of L-dopachrome, which is then used in the biosynthesis of melanin. They can also combine to form L-dopa. L-dopa, whether from tyrosinase or this reaction, reacts with aromatic-L-amino-acid decarboxylase to remove a carbon dioxide molecule, forming dopamine. There are then multiple pathways dopamine can go through. First, it can interact with catechol O-methyltransfearse A to form 3-methoxytyramine, which then interacts with monoamine oxidase in the mitochondria to form homovanillin. Finally, homovanillin can interact with aldehyde dehydrogenase to form homovanillic acid. Alternatively, dopamine can interact directly with either monoamine oxidase or amine oxidase in the mitochondria, forming 3,4-dihydroxyphenylacetaldehyde, which interacts with aldehyde dehydrogenase to form 3,4-dihydroxybenzeneacetic acid. Finally, 3,40dihydroxybenzeneacetic acid interacts with catechol O-methyltransferase A to once again form homovanillic acid. Dopamine can also interact with dopamine beta-hydroxylase to form norepinephrine. Norepinephrine can once again interact with monoamine oxidase in the mitochondria, forming 3,4-dihydroxymandelaldehyde. This can also be converted to and from 3,4-dihydroxyphenylglycol by S-(hydroxymethyl)glutathione dehydrogenase. 3,4-dihdyroxyphenylglycol can then form vanylglycol following catalysis by catechol O-methyltransferase A. 3,4-dihydroxymandelaldehyde can also be converted to and from 3,4-dihydroxymandelic acid by an aldehyde dehydrogenase, and 3,4-dihydroxymandelic acid can be converted to and from vanillylmandelic acid by catechol O-methyltransferase A. Norepinephrine can interact with an uncharacterized protein that forms a phenylethanolamine N-methyltransferase, in a reaction that forms epinephrine. Following this, epinephrine can interact with catechol O-methyltransferase A to form metanephrine. Then, in the mitochondria, it can interact with monoamine oxidase to form 3-methoxy-4-hydroxyphenylglycolaldehyde. Alternatively, norepinephrine can interact directly with catechol O-methyltransferase A to form normetanephrine, which then interacts with monoamine oxidase in the mitochondria to again form 3-methoxy-4-hydroxyphenylglycolaldehyde. Regardless of which set of reactions creates it, this can then interact with aldehyde dehydrogenase, forming vanillylmandelic acid.

## Proteins
Catechol O-methyltransferase A (comta, F4ZGF2); Aromatic-L-amino-acid decarboxylase; Amine oxidase; ALDEHYDE DEHYDROGENASE; 4-hydroxyphenylpyruvate dioxygenase; Homogentisate 1,2-dioxygenase; Maleylacetoacetate isomerase; Fumarylacetoacetase; Oxidoreductase; Aldehyde oxidase; Tyrosinase; Dopamine beta-hydroxylase; S-(hydroxymethyl)glutathione dehydrogenase; Phenylethanolamine N-methyltransferase; Aspartate aminotransferase

## Genes in the diagram
epx, ddc, aoc2, aldh3b1, tyr

## Compounds and other labels in the diagram
2-Aminoacrylic acid; 2-Hydroxy-3-(4-hydroxyphenyl)propenoic acid; 3,4-Dihydroxybenzeneacetic acid; 3,4-Dihydroxymandelaldehyde; 3,4-Dihydroxymandelic acid; 3,4-Dihydroxyphenylacetaldehyde; 3,4-Dihydroxyphenylglycol; 3,5-Diiodo-L-tyrosine; 3-Fumarylpyruvate; 3-Methoxy-4-hydroxyphenylglycolaldehyde; 3-Methoxytyramine; 4-Fumarylacetoacetic acid; 4-Hydroxyphenylacetaldehyde; 4-Hydroxyphenylpyruvic acid; Acetoacetic acid; Ammonia; Ascorbic acid; Carbon dioxide; Citrate; Cysteinyldopa; Dehydroascorbate; Dopamine; Dopaquinone; Epinephrine; Fumaric acid; Gentisate aldehyde; Gentisic acid; Homogentisic acid; Homovanillic acid; Homovanillin; Hydrogen Ion; Hydrogen peroxide; Iodine; Iodotyrosine; L-Cysteine; L-Dopa; L-Dopachrome; L-Glutamic acid; L-Tyrosine; Leucodopachrome; Liothyronine; Magnesium; Maleylacetoacetic acid; Melanin; Metanephrine; Methylammonium; NAD; NADH; NADP; NADPH; Norepinephrine; Normetanephrine; Oxoglutaric acid; Oxygen; p-Hydroxyphenylacetic acid; Pyridoxal 5'-phosphate; Pyruvate; Pyruvic acid; S-Adenosylhomocysteine; S-Adenosylmethionine; Thyroxine; Tyramine; Vanillylmandelic acid; Vanylglycol; Water

## Reactions among these elements
1. S-Adenosylmethionine + 3,4-Dihydroxymandelic acid <=> S-Adenosylhomocysteine + Vanillylmandelic acid; catalyst: Catechol O-methyltransferase (comta)
2. S-Adenosylmethionine + 3,4-Dihydroxyphenylglycol => S-Adenosylhomocysteine + Vanylglycol; catalyst: Catechol O-methyltransferase (comta)
3. 3-Fumarylpyruvate + Water => Fumaric acid + Pyruvic acid; catalyst: Acylpyruvate hydrolase
4. L-Tyrosine + Oxoglutaric acid <=> 4-Hydroxyphenylpyruvic acid + L-Glutamic acid; catalyst: Aspartate aminotransferase, Tyrosine transaminase
5. 4-Hydroxyphenylpyruvic acid <=> 2-Hydroxy-3-(4-hydroxyphenyl)propenoic acid; catalyst: Phenylpyruvate tautomerase
6. 4-Hydroxyphenylpyruvic acid + Oxygen => Homogentisic acid + Carbon dioxide; catalyst: 4-hydroxyphenylpyruvate dioxygenase
7. Homogentisic acid + Oxygen => Gentisate aldehyde + Carbon dioxide + Water; catalyst: Oxidoreductase
8. Gentisate aldehyde + Oxygen + Water => Gentisic acid + Hydrogen peroxide; catalyst: Aldehyde oxidase
9. Homogentisic acid + Oxygen => Maleylacetoacetic acid; catalyst: Homogentisate 1,2-dioxygenase
10. Maleylacetoacetic acid => 4-Fumarylacetoacetic acid; catalyst: Maleylacetoacetate isomerase
11. 4-Fumarylacetoacetic acid + Water => Acetoacetic acid + Fumaric acid; catalyst: Fumarylacetoacetase
12. L-Tyrosine => Tyramine + Carbon dioxide; catalyst: Aromatic-L-amino-acid decarboxylase
13. Tyramine + Water + Oxygen => 4-Hydroxyphenylacetaldehyde + Ammonia + Hydrogen peroxide; catalyst: Monoamine oxidase (mao)
14. Tyramine + Oxygen => Dopamine + Water; catalyst: Tyrosinase
15. Dopamine + Water + Oxygen => 3,4-Dihydroxyphenylacetaldehyde + Ammonia + Hydrogen peroxide; catalyst: Monoamine oxidase (mao)
16. 3,4-Dihydroxyphenylacetaldehyde + NAD + Water => 3,4-Dihydroxybenzeneacetic acid + NADH + Hydrogen Ion; catalyst: 3,4-Dihydroxyphenylacetaldehyde
17. S-Adenosylmethionine + 3,4-Dihydroxybenzeneacetic acid => S-Adenosylhomocysteine + Homovanillic acid; catalyst: Catechol O-methyltransferase (comta)
18. Dopamine + Ascorbic acid + Oxygen => Norepinephrine + Dehydroascorbate + Water; catalyst: Dopamine beta-hydroxylase
19. Norepinephrine + Water + Oxygen => 3,4-Dihydroxymandelaldehyde + Ammonia + Hydrogen peroxide; catalyst: Monoamine oxidase (mao)
20. S-Adenosylmethionine + Norepinephrine => S-Adenosylhomocysteine + Epinephrine; catalyst: Phenylethanolamine N-methyltransferase
21. S-Adenosylmethionine + Epinephrine => S-Adenosylhomocysteine + Metanephrine; catalyst: Catechol O-methyltransferase (comta)
22. Metanephrine + Water + Oxygen => 3-Methoxy-4-hydroxyphenylglycolaldehyde + Hydrogen peroxide + Methylammonium; catalyst: Monoamine oxidase (mao)
23. S-Adenosylmethionine + Norepinephrine => S-Adenosylhomocysteine + Normetanephrine; catalyst: Catechol O-methyltransferase (comta)
24. Normetanephrine + Water + Oxygen => 3-Methoxy-4-hydroxyphenylglycolaldehyde + Ammonia + Hydrogen peroxide; catalyst: Monoamine oxidase (mao)
25. S-Adenosylmethionine + Dopamine => S-Adenosylhomocysteine + 3-Methoxytyramine; catalyst: Catechol O-methyltransferase (comta)
26. 3-Methoxytyramine + Water + Oxygen => Homovanillin + Hydrogen peroxide + Ammonia; catalyst: Monoamine oxidase (mao)
27. Tyramine + Oxygen => L-Dopa + Water; catalyst: Tyrosinase
28. L-Dopa => Dopamine + Carbon dioxide; catalyst: Aromatic-L-amino-acid decarboxylase
29. 2 L-Dopa + Oxygen => 2 Dopaquinone + 2 Water; catalyst: Tyrosinase
30. Dopaquinone + L-Cysteine => Cysteinyldopa
31. Leucodopachrome + Dopaquinone => L-Dopa + L-Dopachrome
32. L-Dopa + L-Tyrosine + Oxygen => Dopaquinone + L-Dopa + Water; catalyst: Tyrosinase
33. Iodine + L-Tyrosine => Iodotyrosine + I(-); catalyst: Iodine peroxidase
34. Iodotyrosine + Iodine => I(-) + 3,5-Diiodo-L-tyrosine; catalyst: Iodine peroxidase
35. Iodotyrosine + 3,5-Diiodo-L-tyrosine + Hydrogen peroxide => Liothyronine + 2-Aminoacrylic acid + 2 Water; catalyst: Iodine peroxidase
36. Hydrogen peroxide + 2 3,5-Diiodo-L-tyrosine => Thyroxine + 2 Water + 2-Aminoacrylic acid; catalyst: Iodine peroxidase
37. Oxygen + 2 L-Tyrosine => L-Dopa; catalyst: Tyrosinase

## References
PMID 8550403, PMID 1194238, PMID 18435614, PMID 11171088, PMID 21663450

Pathway: Tyrosine Metabolism (SMP0121219, PW122513)